A KEGG organism pathway
Organism: Nomascus leucogenys (northern white-cheeked gibbon) (Eukaryotes > Animals > Mammals > Primates)
The steps and any description are KEGG's general ones. This genome's genes are matched to them by orthology.

## Interactions and regulation (reference wiring, genes placed by orthology)
Key: -> activation, -| inhibition, => induced expression, =| repressed expression, --- binding, -+- dissociation, ..> indirect effect, -/- lost interaction, ... state change.
IL1B -> IL1R1/IL1RAP
IL1R1/IL1RAP -> MAPK11/MAPK13/MAPK14; MTOR (indirect effect)
MTOR => IRF4; RORC; RORA (indirect effect)
MAPK11/MAPK13/MAPK14 => IRF4; RORC; RORA (indirect effect)
TGFB1 -> TGFBR1/TGFBR2
TGFBR1/TGFBR2 -> SMAD2/SMAD3/SMAD4
SMAD2/SMAD3/SMAD4 => RORC; RORA; IL23R/IL12RB1
IL21 -> the complex of JAK1/100603367 [JAK3] + IL21R/IL2RG
IL6 -> the complex of JAK1/JAK2 + IL6R/IL6ST
IL23A -> the complex of JAK2 + TYK2 + IL23R/IL12RB1
IL21R/IL2RG -> STAT3
STAT3 => RORC; RORA; HIF1A; IL23R/IL12RB1; IL17A; IL17F; IL21; IL22
IL6R/IL6ST -> STAT3
IL23R/IL12RB1 -> STAT3
CD4 --- LCK
LCK -> 100589243 [ZAP70]
100589243 [ZAP70] -> LAT
LAT -> PLCG1
LAT -> MAPK3/MAPK1; MAPK11/MAPK13/MAPK14; MAPK9/MAPK10/MAPK8 (indirect effect)
PLCG1 -> D-myo-Inositol 1,4,5-trisphosphate; Diacylglycerol
Diacylglycerol -> PRKCQ
MAPK11/MAPK13/MAPK14 -> JUN (phosphorylation)
MAPK3/MAPK1 -> FOS (phosphorylation)
MAPK9/MAPK10/MAPK8 -> JUN (phosphorylation)
Calcium cation -> PPP3CA group (PPP3CA, PPP3CC, PPP3CB, PPP3R1, PPP3R2)
PPP3CA group -> NFATC2/NFATC1/NFATC3 (dephosphorylation)
NFATC2/NFATC1/NFATC3 => IL17A; IL17F; IL21; IL22
the complex of HSP90AB1/100602573 [HSP90A] + AHR -> IL17A; IL17F; IL21; IL22 (indirect effect)
the complex of RORC + RORA => IL17A; IL17F; IL21; IL22
the complex of 101175807 [TRBV] group (101175807 [TRBV], 101176031 [TRBV], 101177905 [TRBV], 101179555 [TRBV]) + CD3E + CD3G + CD3D + CD247 --- 100589243 [ZAP70]
CHUK/IKBKB/IKBKG phosphorylates NFKBIB/NFKBIA/NFKBIE
IL4 -> the complex of JAK1/100603367 [JAK3] + IL4R/IL2RG
IL4R/IL2RG -> STAT6
STAT6 => GATA3
GATA3 =| RORC
IL27/EBI3 -> the complex of IL27RA + JAK1/JAK2 + TYK2
IFNG -> the complex of JAK1/JAK2 + IFNGR1/IFNGR2
IL27RA -> STAT1
STAT1 => TBX21
IFNGR1/IFNGR2 -> STAT1
TBX21 -| RUNX1
RUNX1 => RORC
SMAD2/SMAD3/SMAD4 => FOXP3
IL2 -> the complex of JAK1/100603367 [JAK3] + IL2RA/IL2RB/IL2RG
Retinoate -> the complex of RARA + RXRA/RXRB/RXRG (indirect effect)
the complex of RARA + RXRA/RXRB/RXRG => FOXP3
IL2RA/IL2RB/IL2RG -> 100602815 [STAT5A]/100602489 [STAT5B]
100602815 [STAT5A]/100602489 [STAT5B] => FOXP3
FOXP3 --- RUNX1
FOXP3 -| RORC
RORC => IL17A; IL17F; IL21; IL22

## Genes
PLCG1 (100591458): 1-phosphatidylinositol 4,5-bisphosphate phosphodiesterase gamma-1 isoform X1 [K01116; EC 3.1.4.11]
NFKB1 (100581655): nuclear factor NF-kappa-B p105 subunit isoform X1 [K02580]
NFKBIB (100592560): NF-kappa-B inhibitor beta [K02581]
HSP90AB1 (100600046): heat shock protein HSP 90-beta [K04079]
100602573: heat shock protein HSP 90-alpha [K04079]
PPP3CA (100583664): serine/threonine-protein phosphatase 2B catalytic subunit alpha isoform isoform X1 [K04348; EC 3.1.3.16]
PPP3CC (100598029): serine/threonine-protein phosphatase 2B catalytic subunit gamma isoform isoform X1 [K04348; EC 3.1.3.16]
PPP3CB (100607264): serine/threonine-protein phosphatase 2B catalytic subunit beta isoform isoform X1 [K04348; EC 3.1.3.16]
MAPK3 (100584480): mitogen-activated protein kinase 3 [K04371; EC 2.7.11.24]
MAPK1 (100600574): mitogen-activated protein kinase 1 [K04371; EC 2.7.11.24]
FOS (100585899): proto-oncogene c-Fos [K04379]
IL1R1 (100586658): interleukin-1 receptor type 1 [K04386]
TGFBR2 (100606849): TGF-beta receptor type-2 isoform X2 [K04388; EC 2.7.11.30]
MAPK9 (100581677): mitogen-activated protein kinase 9 isoform X1 [K04440; EC 2.7.11.24]
MAPK10 (100602081): mitogen-activated protein kinase 10 isoform X2 [K04440; EC 2.7.11.24]
MAPK8 (100605285): mitogen-activated protein kinase 8 isoform X1 [K04440; EC 2.7.11.24]
MAPK11 (100580599): mitogen-activated protein kinase 11 isoform X5 [K04441; EC 2.7.11.24]
MAPK13 (100595369): mitogen-activated protein kinase 13 isoform X2 [K04441; EC 2.7.11.24]
MAPK14 (100600225): mitogen-activated protein kinase 14 isoform X1 [K04441; EC 2.7.11.24]
NFATC1 (100598995): nuclear factor of activated T-cells, cytoplasmic 1 isoform X1 [K04446]
JAK2 (100588880): tyrosine-protein kinase JAK2 isoform X1 [K04447; EC 2.7.10.2]
JUN (100586501): transcription factor AP-1 [K04448]
CHUK (100596225): inhibitor of nuclear factor kappa-B kinase subunit alpha isoform X1 [K04467; EC 2.7.11.10]
SMAD2 (100589735): mothers against decapentaplegic homolog 2 isoform X1 [K04500]
SMAD4 (100599586): mothers against decapentaplegic homolog 4 isoform X1 [K04501]
IL1B (100587357): interleukin-1 beta [K04519]
TGFBR1 (100592854): TGF-beta receptor type-1 isoform X1 [K04674; EC 2.7.11.30]
IFNG (100583022): interferon gamma [K04687]
STAT3 (100598877): signal transducer and activator of transcription 3 isoform X1 [K04692]
IL1RAP (100580986): interleukin 1 receptor accessory protein [K04723]
NFKBIA (100599351): NF-kappa-B inhibitor alpha [K04734]
RELA (100588439): transcription factor p65 [K04735]
IL6R (100604063): interleukin-6 receptor subunit alpha isoform X1 [K05055]
IL6ST (100581824): interleukin-6 receptor subunit beta isoform X1 [K05060]
IL12RB1 (100605040): interleukin-12 receptor subunit beta-1 isoform X1 [K05063]
IL23R (100582454): interleukin 23 receptor [K05065]
IL2RA (100582107): interleukin-2 receptor subunit alpha isoform X1 [K05068]
IL2RB (100581366): interleukin-2 receptor subunit beta [K05069]
IL2RG (100585758): cytokine receptor common subunit gamma isoform X1 [K05070]
IL4R (100606206): interleukin-4 receptor subunit alpha isoform X1 [K05071]
IL21R (100601027): interleukin-21 receptor isoform X2 [K05075]
IFNGR1 (100598615): interferon gamma receptor 1 isoform X1 [K05132]
IFNGR2 (105738709): interferon gamma receptor 2 [K05133]
IL6 (100586527): interleukin-6 isoform X2 [K05405]
IL23A (100586740): interleukin 23 subunit alpha [K05426]
IL2 (100591126): interleukin-2 [K05429]
IL4 (100597165): interleukin 4 [K05430]
IL21 (100591664): interleukin 21 [K05434]
IL22 (100585330): interleukin 22 [K05445]
IL17A (100589095): interleukin-17A [K05489]
IL17F (100588425): interleukin 17F [K05494]
LCK (100585201): tyrosine-protein kinase Lck isoform X1 [K05856; EC 2.7.10.2]
NFKBIE (100591878): NF-kappa-B inhibitor epsilon [K05872]
PPP3R1 (100593195): calcineurin subunit B type 1 [K06268]
PPP3R2 (100600788): calcineurin subunit B type 2 [K06268]
CD3D (100603907): T-cell surface glycoprotein CD3 delta chain isoform X1 [K06450]
CD3E (100582516): T-cell surface glycoprotein CD3 epsilon chain [K06451]
CD3G (100582184): T-cell surface glycoprotein CD3 gamma chain isoform X1 [K06452]
CD247 (100599876): T-cell surface glycoprotein CD3 zeta chain [K06453]
CD4 (100591806): T-cell surface glycoprotein CD4 isoform X2 [K06454]
100579397: HLA class II histocompatibility antigen, DP alpha 1 chain isoform X1 [K06752]
100581510: LOW QUALITY PROTEIN: HLA class II histocompatibility antigen, DRB1-3 chain-like [K06752]
100584042: HLA class II histocompatibility antigen, DRB1-1 beta chain-like [K06752]
100601771: HLA class II histocompatibility antigen, DR alpha chain [K06752]
100602317: HLA class II histocompatibility antigen, DQ beta 1 chain isoform X4 [K06752]
100602659: HLA class II histocompatibility antigen, DQ alpha 2 chain [K06752]
100602736: LOW QUALITY PROTEIN: HLA class II histocompatibility antigen, DRB1-4 beta chain [K06752]
100602990: HLA class II histocompatibility antigen, DQ alpha 1 chain [K06752]
100603340: HLA class II histocompatibility antigen, DQ beta 2 chain isoform X4 [K06752]
100603684: HLA class II histocompatibility antigen, DO beta chain [K06752]
100606472: HLA class II histocompatibility antigen, DM alpha chain isoform X1 [K06752]
100606816: HLA class II histocompatibility antigen, DM beta chain [K06752]
100607501: HLA class II histocompatibility antigen, DO alpha chain [K06752]
100607843: HLA class II histocompatibility antigen, DP beta 1 chain [K06752]
MTOR (100594291): serine/threonine-protein kinase mTOR isoform X1 [K07203; EC 2.7.11.1]
IKBKB (100588081): inhibitor of nuclear factor kappa-B kinase subunit beta isoform X1 [K07209; EC 2.7.11.10]
IKBKG (100603768): NF-kappa-B essential modulator isoform X1 [K07210]
100589243: tyrosine-protein kinase ZAP-70 isoform X1 [K07360; EC 2.7.10.2]
LAT (100605633): linker for activation of T cells family member 1 [K07362]
HIF1A (100588621): hypoxia-inducible factor 1-alpha isoform X2 [K08268]
RUNX1 (100594110): runt-related transcription factor 1 isoform X1 [K08367]
RXRA (100585339): retinoic acid receptor RXR-alpha isoform X1 [K08524]
RXRB (100580742): retinoic acid receptor RXR-beta isoform X2 [K08525]
RXRG (100592610): retinoic acid receptor RXR-gamma [K08526]
RARA (100603497): retinoic acid receptor alpha isoform X1 [K08527]
RORA (100587959): nuclear receptor ROR-alpha isoform X1 [K08532]
RORC (100599319): nuclear receptor ROR-gamma isoform X1 [K08534]
AHR (100587761): aryl hydrocarbon receptor [K09093]
IRF4 (100590106): interferon regulatory factor 4 [K09445]
FOXP3 (100606735): forkhead box P3 [K10163]
TBX21 (100591605): T-box protein 21 [K10166]
101175807: T-cell receptor beta chain V region [K10785]
101176031: T-cell receptor beta chain V region [K10785]
101177905: T-cell receptor beta chain V region [K10785]
101179555: T-cell receptor beta chain V region [K10785]
JAK1 (100588162): tyrosine-protein kinase JAK1 isoform X1 [K11217; EC 2.7.10.2]
100603367: tyrosine-protein kinase JAK3 isoform X1 [K11218; EC 2.7.10.2]
TYK2 (100595901): non-receptor tyrosine-protein kinase TYK2 isoform X1 [K11219; EC 2.7.10.2]
STAT1 (100596344): signal transducer and activator of transcription 1-alpha/beta [K11220]
100602815: signal transducer and activator of transcription 5A isoform X1 [K11223]
100602489: signal transducer and activator of transcription 5B isoform X1 [K11224]
STAT6 (100602651): signal transducer and activator of transcription 6 [K11225]
TGFB1 (100581386): transforming growth factor beta-1 proprotein isoform X2 [K13375]
NFATC2 (100599959): nuclear factor of activated T-cells, cytoplasmic 2 isoform X1 [K17332]
NFATC3 (100605649): nuclear factor of activated T-cells, cytoplasmic 3 isoform X1 [K17333]
GATA3 (100585545): trans-acting T-cell-specific transcription factor GATA-3 isoform X1 [K17895]
PRKCQ (100583445): protein kinase C theta type [K18052; EC 2.7.11.13]
IL27RA (100607536): interleukin 27 receptor alpha [K19598]
IL27 (100605770): interleukin 27 subunit alpha [K22629]
SMAD3 (100583279): mothers against decapentaplegic homolog 3 isoform X1 [K23605]
EBI3 (100593166): interleukin 27 subunit beta [K24476]

This pathway is Th17 cell differentiation - Nomascus leucogenys (northern white-cheeked gibbon).
KEGG pathway nle04659
Class: Organismal Systems > Immune system
